Tetrahydrofolate biosynthesis in Gluconacetobacter takamatsuzukensis

Class: Cofactor biosynthesis. Proteins placed by automatic annotation (unreviewed entries).

Sub-pathway: 2-amino-4-hydroxy-6-hydroxymethyl-7,8-dihydropteridine diphosphate from 7,8-dihydroneopterin triphosphate
Step 3 of 4: dihydroneopterin aldolase (EC 4.1.2.25). Genes: folB (HLH27_08865, A0A7W4KDV1)
  7,8-dihydroneopterin = 6-hydroxymethyl-7,8-dihydropterin + glycolaldehyde [RHEA:10540]

Sub-pathway: 7,8-dihydrofolate from 2-amino-4-hydroxy-6-hydroxymethyl-7,8-dihydropteridine diphosphate and 4-aminobenzoate
Step 2 of 2: tetrahydrofolate synthase (EC 6.3.2.17); dihydrofolate synthase (EC 6.3.2.12). Genes: HLH27_04000 (A0A7W4KC46)
  (6S)-5,6,7,8-tetrahydrofolyl-(gamma-L-Glu)(n) + L-glutamate + ATP = (6S)-5,6,7,8-tetrahydrofolyl-(gamma-L-Glu)(n+1) + ADP + phosphate + H(+) [RHEA:10580]
  7,8-dihydropteroate + L-glutamate + ATP = 7,8-dihydrofolate + ADP + phosphate + H(+) [RHEA:23584]
  10-formyltetrahydrofolyl-(gamma-L-Glu)(n) + L-glutamate + ATP = 10-formyltetrahydrofolyl-(gamma-L-Glu)(n+1) + ADP + phosphate + H(+) [RHEA:51904]
  (6R)-5,10-methylenetetrahydrofolyl-(gamma-L-Glu)(n) + L-glutamate + ATP = (6R)-5,10-methylenetetrahydrofolyl-(gamma-L-Glu)(n+1) + ADP + phosphate + H(+) [RHEA:51912]

Not placed at a step:
Other members. Genes: folK (HLH27_06520, A0A7W4KD18)
